Carbohydrate metabolism > oligosaccharide metabolism > galactinol-sucrose galactosyltransferase
Oryza sativa Japonica Group, MapMan bin assignment (MapMan store resource 541)

Identifier: 3.4.2
Parent bin: Carbohydrate metabolism > oligosaccharide metabolism

Genes assigned to this bin (2):
- LOC4345925 (probable galactinol--sucrose galactosyltransferase 1)
- LOC4340274 (probable galactinol--sucrose galactosyltransferase 6)
